Purine nucleoside salvage in Dissulfurispira thermophila

Class: Purine metabolism. Proteins placed by automatic annotation (unreviewed entries).

Member: purine-nucleoside phosphorylase (EC 2.4.2.1). Genes: JZK55_05420 (A0A7G1GYR9)
  a purine D-ribonucleoside + phosphate = a purine nucleobase + alpha-D-ribose 1-phosphate [RHEA:19805]
Member: S-methyl-5'-thioinosine phosphorylase (EC 2.4.2.44). Genes: JZK55_07380 (A0A7G1H1G6)
  S-methyl-5'-thioinosine + phosphate = 5-(methylsulfanyl)-alpha-D-ribose 1-phosphate + hypoxanthine [RHEA:30643]
